Organism: [Torrubiella] hemipterigena. Proteins placed by automatic annotation (unreviewed entries).

Other members. Genes: VHEMI00608 (A0A0A1T2E9)

Pathway: S-adenosylmethioninamine biosynthesis (amine and polyamine biosynthesis) in [Torrubiella] hemipterigena.
